Guanine degradation in Hydrogenophaga aromaticivorans

Class: Purine metabolism. Proteins placed by automatic annotation (unreviewed entries).

Sub-pathway: xanthine from guanine
Step 1 of 1: guanine deaminase (EC 3.5.4.3). Genes: guaD (F3K02_14625, A0A7Y8GX38)
  guanine + H2O + H(+) = xanthine + NH4(+) [RHEA:14665]
